Cell cycle organisation > mitosis and meiosis > sister chromatid separation > cohesin establishment > cohesin cofactor (WAPL)
Petunia axillaris, MapMan bin assignment (PLAZA 5.0)

Identifier: 13.3.4.3.1
Parent bin: Cell cycle organisation > mitosis and meiosis > sister chromatid separation > cohesin establishment

Genes assigned to this bin (1):
- Peaxi162Scf00379g00065
